Lipopolysaccharide biosynthesis in unclassified Roseburia (metagenomic species pangenome msp_0576)
Subsystem of Gut microbiome atlas model msp_0576, a genome-scale metabolic model of unclassified Roseburia (metagenomic species pangenome msp_0576). It holds 7 reactions.
The model file names no subsystems; reactions are grouped by the subsystem or pathway that their identifiers have in BiGG, VMH, KEGG or MetaCyc, so a group may be only a fragment of its pathway.

1. 3-Deoxy-D-manno-octulosonate-8-phosphate 8-phosphohydrolase (rxn02404), EC 3.1.3.45
   H2O + 3-Deoxy-D-manno-octulosonate8-phosphate -> Phosphate + H+ + KDO  (cytosol)

2. CTP:3-deoxy-D-manno-octulosonate cytidylyltransferase (rxn02405), EC 2.7.7.38
   CTP + KDO -> PPi + CMP-KDO  (cytosol)

3. 3-deoxy-D-manno-octulosonic acid transferase (rxn03182), EC 2.-.-.-
   CMP-KDO + Lipid IV(A) <-> CMP + KDO-lipid IV(A)  (cytosol)

4. 3-deoxy-D-manno-octulosonic acid transferase (rxn03439), EC 2.-.-.-
   CMP-KDO + KDO-lipid IV(A) <-> CMP + kdo2-lipid iva  (cytosol)

5. Endotoxin Synthesis (lauroyl transferase) (rxn06865), EC 2.3.1.-
   kdo2-lipid iva + Dodecanoyl-ACP -> Lauroyl-KDO2-lipid IV(A) + ACP  (cytosol)

6. UDP-2,3-bis(3-hydroxytetradecanoyl)glucosamine diphosphatase (rxn03130), EC 3.6.1.-
   H2O + UDP-2,3-bis(3-hydroxytetradecanoyl)glucosamine -> UMP + Lipid X  (cytosol)

7. (R)-3-Hydroxytetradecanoly-[acyl-carrier-protein]:UDP-N-acetyl- (rxn06729), EC 2.3.1.129
   UDP-N-acetylglucosamine + HMA -> UDP-3-O-(beta-hydroxymyristoyl)-N-acetylglucosamine + ACP  (cytosol)